# Cell cycle organisation > mitosis and meiosis > meiotic recombination > meiotic crossover > class II interference-insensitive crossover pathway

Organism: Solanum lycopersicum
Source: MapMan bin assignment (PLAZA 5.0)

Cell cycle organisation > mitosis and meiosis > meiotic recombination > meiotic crossover > class II interference-insensitive crossover pathway > MUS81-dependent pathway (3):
LOC101261911, Solyc01g068340.3, Solyc01g068350.3

Cell cycle organisation > mitosis and meiosis > meiotic recombination > meiotic crossover > class II interference-insensitive crossover pathway > MUS81-independent pathway (3):
LOC101244477, LOC101251522, Solyc09g098370.4

Cell cycle organisation > mitosis and meiosis > meiotic recombination > meiotic crossover > class II interference-insensitive crossover pathway > Holliday junction resolvase (GEN1) (1):
- LOC101264254 (flap endonuclease GEN-like 1)

Cell cycle organisation > mitosis and meiosis > meiotic recombination > meiotic crossover > class II interference-insensitive crossover pathway > Holliday junction resolvase (SEND1) (1):
LOC101248457

Identifier: 13.3.5.5.2
Parent bin: Cell cycle organisation > mitosis and meiosis > meiotic recombination > meiotic crossover
Child terms with annotated genes: Cell cycle organisation > mitosis and meiosis > meiotic recombination > meiotic crossover > class II interference-insensitive crossover pathway > MUS81-dependent pathway (3); Cell cycle organisation > mitosis and meiosis > meiotic recombination > meiotic crossover > class II interference-insensitive crossover pathway > MUS81-independent pathway (3); Cell cycle organisation > mitosis and meiosis > meiotic recombination > meiotic crossover > class II interference-insensitive crossover pathway > Holliday junction resolvase (GEN1) (1); Cell cycle organisation > mitosis and meiosis > meiotic recombination > meiotic crossover > class II interference-insensitive crossover pathway > Holliday junction resolvase (SEND1) (1)
